One subsystem of 16bestgem Pylaiella littoralis, a genome-scale metabolic model of Pylaiella littoralis: 4 reactions and 2 genes.

1. 4-Coumarate:CoA ligase (AMP-forming)
   4-coumarate + CoA + ATP → (E)-4-coumaroyl-CoA + AMP + diphosphate  (cytosol)
   Genes: P_littoralis_Contig235_80_2

2. 4-Coumaryl alcohol:NADP+ oxidoreductase
   4-coumaraldehyde + NADPH + H+ → NADP+ + 4-coumaryl alcohol  (cytosol)
   Genes: P_littoralis_Contig226_4_1

3. Sinapyl alcohol:NADP+ oxidoreductase
   sinapaldehyde + NADPH + H+ → sinapyl alcohol + NADP+  (cytosol)
   Genes: P_littoralis_Contig226_4_1

4. coniferyl alcohol:NADP+ oxidoreductase
   coniferyl alcohol + NADP+ ⇌ coniferaldehyde + NADPH + H+  (cytosol)
   Genes: P_littoralis_Contig226_4_1

Genes: P_littoralis_Contig235_80_2, P_littoralis_Contig226_4_1

Subsystem: phenylpropanoid biosynthesis